L-tryptophan biosynthesis in Enterococcus columbae DSM 7374 = ATCC 51263

Class: Amino-acid biosynthesis. Proteins placed by automatic annotation (unreviewed entries).

Sub-pathway: L-tryptophan from chorismate
Step 2 of 5: anthranilate phosphoribosyltransferase (EC 2.4.2.18). Genes: trpD (I568_01385, S1NE69)
  N-(5-phospho-beta-D-ribosyl)anthranilate + diphosphate = 5-phospho-alpha-D-ribose 1-diphosphate + anthranilate [RHEA:11768]
Step 3 of 5: phosphoribosylanthranilate isomerase (EC 5.3.1.24). Genes: trpF (I568_01387, S0KG91)
  N-(5-phospho-beta-D-ribosyl)anthranilate = 1-(2-carboxyphenylamino)-1-deoxy-D-ribulose 5-phosphate [RHEA:21540]
Step 4 of 5: indole-3-glycerol-phosphate synthase (EC 4.1.1.48). Genes: trpC (I568_01386, S1NSU3)
  1-(2-carboxyphenylamino)-1-deoxy-D-ribulose 5-phosphate + H(+) = (1S,2R)-1-C-(indol-3-yl)glycerol 3-phosphate + CO2 + H2O [RHEA:23476]
Step 5 of 5: tryptophan synthase (EC 4.2.1.20). Genes: trpA (I568_01389, S0K622), trpB (I568_01388, S0KL71)
  (1S,2R)-1-C-(indol-3-yl)glycerol 3-phosphate + L-serine = D-glyceraldehyde 3-phosphate + L-tryptophan + H2O [RHEA:10532]
